EMBL GEMs Paenisporosarcina indica PN2: Cofactor and Prosthetic Group Biosynthesis
Organism: Paenisporosarcina indica PN2
81 reactions and 77 genes.
The model file names no subsystems; reactions are grouped by the subsystem or pathway that their identifiers have in BiGG, VMH, KEGG or MetaCyc, so a group may be only a fragment of its pathway.

1. Acyl-carrier protein synthase (ACPS1), EC 2.7.8.7
   Apoprotein + Coenzyme A -> Acyl carrier protein + H+ + Adenosine 3',5'-bisphosphate  (cytosol)
   Genes: WP_075618273.1 or WP_075619261.1

2. 4-amino-4-deoxychorismate synthase (ADCS), EC 2.6.1.85
   Chorismate + L-Glutamine -> 4-amino-4-deoxychorismate + L-Glutamate  (cytosol)
   Genes: WP_075620320.1 and WP_075620321.1

3. 4-aminobenzoate synthase (ADCL), EC 4.1.3.38
   4-amino-4-deoxychorismate -> 4-Aminobenzoate + H+ + Pyruvate  (cytosol)
   Genes: WP_075620319.1

4. 1-deoxy-D-xylulose 5-phosphate synthase (DXPS), EC 2.2.1.7
   Glyceraldehyde 3-phosphate + H+ + Pyruvate -> CO2 + 1-deoxy-D-xylulose 5-phosphate  (cytosol)
   Genes: WP_075618048.1

5. 1-deoxy-D-xylulose reductoisomerase (DXPRIi), EC 1.1.1.267
   1-deoxy-D-xylulose 5-phosphate + H+ + Nicotinamide adenine dinucleotide phosphate - reduced -> 2-C-methyl-D-erythritol 4-phosphate + Nicotinamide adenine dinucleotide phosphate  (cytosol)
   Genes: WP_075617554.1

6. 2-C-methyl-D-erythritol 4-phosphate cytidylyltransferase (MEPCT), EC 2.7.7.60
   2-C-methyl-D-erythritol 4-phosphate + CTP + H+ -> 4-(cytidine 5'-diphospho)-2-C-methyl-D-erythritol + Diphosphate  (cytosol)
   Genes: WP_075620309.1

7. 4-(cytidine 5'-diphospho)-2-C-methyl-D-erythritol kinase (CDPMEK), EC 2.7.1.148
   4-(cytidine 5'-diphospho)-2-C-methyl-D-erythritol + ATP -> 2-phospho-4-(cytidine 5'-diphospho)-2-C-methyl-D-erythritol + ADP + H+  (cytosol)
   Genes: WP_075620347.1

8. 2-C-methyl-D-erythritol 2,4-cyclodiphosphate synthase (MECDPS), EC 4.6.1.12
   2-phospho-4-(cytidine 5'-diphospho)-2-C-methyl-D-erythritol -> 2-C-methyl-D-erythritol 2,4-cyclodiphosphate + CMP  (cytosol)
   Genes: WP_075620215.1

9. 2C-methyl-D-erythritol 2,4 cyclodiphosphate dehydratase (MECDPDH2)
   2-C-methyl-D-erythritol 2,4-cyclodiphosphate + Nicotinamide adenine dinucleotide - reduced -> 1-hydroxy-2-methyl-2-(E)-butenyl 4-diphosphate + H2O + Nicotinamide adenine dinucleotide  (cytosol)
   Genes: WP_075618096.1

10. 1-hydroxy-2-methyl-2-(E)-butenyl 4-diphosphate reductase (dmpp) (DMPPS), EC 1.17.1.2
   H+ + 1-hydroxy-2-methyl-2-(E)-butenyl 4-diphosphate + Nicotinamide adenine dinucleotide - reduced -> Dimethylallyl diphosphate + H2O + Nicotinamide adenine dinucleotide  (cytosol)
   Genes: WP_075617662.1 or WP_075618105.1

11. Dimethylallyltranstransferase (DMATT), EC 2.5.1.1
   Dimethylallyl diphosphate + Isopentenyl diphosphate -> Geranyl diphosphate + Diphosphate  (cytosol)
   Genes: WP_075618049.1

12. Geranyltranstransferase (GRTT), EC 2.5.1.10
   Geranyl diphosphate + Isopentenyl diphosphate -> Farnesyl diphosphate + Diphosphate  (cytosol)
   Genes: WP_075618049.1

13. Octaprenyl pyrophosphate synthase (OCTDPS), EC 2.5.1.90
   Farnesyl diphosphate + 5 Isopentenyl diphosphate -> All-trans-Octaprenyl diphosphate + 5 Diphosphate  (cytosol)

14. 1,4-dihydroxy-2-naphthoate octaprenyltransferase (DHNAOT)
   1,4-Dihydroxy-2-naphthoate + All-trans-Octaprenyl diphosphate -> 2-Demethylmenaquinone 8 + CO2 + H+ + Diphosphate  (cytosol)

15. S-adenosylmethione:2-demethylmenaquinone methyltransferase (AMMQT8_2)
   2-Demethylmenaquinone 8 + S-Adenosyl-L-methionine -> S-Adenosyl-L-homocysteine + H+ + Menaquinone 8  (cytosol)
   Genes: WP_075618858.1

16. Isopentenyl-diphosphate D-isomerase (IPDDI), EC 5.3.3.2
   Isopentenyl diphosphate <-> Dimethylallyl diphosphate  (cytosol)
   Genes: WP_075617663.1

17. 1-hydroxy-2-methyl-2-(E)-butenyl 4-diphosphate reductase (ipdp) (IPDPS), EC 1.17.1.2
   H+ + 1-hydroxy-2-methyl-2-(E)-butenyl 4-diphosphate + Nicotinamide adenine dinucleotide - reduced -> H2O + Isopentenyl diphosphate + Nicotinamide adenine dinucleotide  (cytosol)
   Genes: WP_075617662.1 or WP_075618105.1

18. Thiazole phosphate synthesis (THZPSN)
   ATP + L-Cysteine + 1-deoxy-D-xylulose 5-phosphate + L-Tyrosine -> 4-Methyl-5-(2-phosphoethyl)-thiazole + L-Alanine + AMP + CO2 + H+ + H2O + Diphosphate + 4-Hydroxy-benzyl alcohol  (cytosol)
   Genes: WP_075618169.1 and WP_075620072.1

19. Thiamine-phosphate diphosphorylase (TMPPP), EC 2.5.1.3
   2-Methyl-4-amino-5-hydroxymethylpyrimidine diphosphate + 4-Methyl-5-(2-phosphoethyl)-thiazole + H+ -> Diphosphate + Thiamin monophosphate  (cytosol)

20. Thiamine-phosphate kinase (TMPK), EC 2.7.4.16
   ATP + Thiamin monophosphate -> ADP + Thiamine diphosphate  (cytosol)
   Genes: WP_075620072.1

21. Thiamin pyrophosphatase (TDP), EC 3.6.1.15
   H2O + Thiamine diphosphate -> H+ + Phosphate + Thiamin monophosphate  (cytosol)
   Genes: WP_075620139.1

22. Dihydrofolate synthase (DHFS), EC 6.3.2.17
   ATP + Dihydropteroate + L-Glutamate -> ADP + 7,8-Dihydrofolate + H+ + Phosphate  (cytosol)
   Genes: WP_075619960.1 or WP_075619961.1

23. Dihydrofolate reductase (DHFR), EC 1.5.1.3
   7,8-Dihydrofolate + H+ + Nicotinamide adenine dinucleotide phosphate - reduced <-> Nicotinamide adenine dinucleotide phosphate + 5,6,7,8-Tetrahydrofolate  (cytosol)
   Genes: WP_075617343.1 or WP_075617766.1

24. Glutamyl-tRNA synthetase (GLUTRS), EC 6.1.1.24
   ATP + L-Glutamate + TRNA (Glu) -> AMP + L-Glutamyl-tRNA(Glu) + Diphosphate  (cytosol)
   Genes: WP_075620214.1

25. Glutamyl-tRNA reductase (GLUTRR), EC 1.2.1.70
   L-Glutamyl-tRNA(Glu) + H+ + Nicotinamide adenine dinucleotide phosphate - reduced -> L-Glutamate 1-semialdehyde + Nicotinamide adenine dinucleotide phosphate + TRNA (Glu)  (cytosol)
   Genes: WP_075619969.1

26. Glutamate-1-semialdehyde aminotransferase (G1SAT), EC 5.4.3.8
   L-Glutamate 1-semialdehyde <-> 5-Amino-4-oxopentanoate  (cytosol)
   Genes: WP_075618982.1 or WP_075619966.1

27. Porphobilinogen synthase (PPBNGS), EC 4.2.1.24
   2 5-Amino-4-oxopentanoate -> H+ + 2 H2O + Porphobilinogen  (cytosol)
   Genes: WP_084544154.1

28. Hydroxymethylbilane synthase (HMBS), EC 4.3.1.8
   H2O + 4 Porphobilinogen -> Hydroxymethylbilane + 4 Ammonium  (cytosol)
   Genes: WP_075619967.1

29. Uroporphyrinogen-III synthase (UPP3S), EC 4.2.1.75
   Hydroxymethylbilane -> H2O + Uroporphyrinogen III  (cytosol)

30. Uroporphyrinogen decarboxylase (uroporphyrinogen III) (UPPDC1), EC 4.1.1.37
   4 H+ + Uroporphyrinogen III -> 4 CO2 + Coproporphyrinogen III  (cytosol)
   Genes: WP_075619887.1

31. Coproporphyrinogen oxidase (O2 required) (CPPPGO), EC 1.3.3.3
   Coproporphyrinogen III + 2 H+ + O2 -> 2 CO2 + 2 H2O + Protoporphyrinogen IX  (cytosol)
   Genes: WP_075618133.1

32. Protoporphyrinogen oxidase (aerobic) (PPPGO), EC 1.3.3.4
   1.5 O2 + Protoporphyrinogen IX -> 3 H2O + Protoporphyrin  (cytosol)
   Genes: WP_075619885.1 or WP_084544047.1

33. Ferrochelatase (FCLT), EC 4.99.1.1
   Fe2+ + Protoporphyrin -> 2 H+ + Protoheme  (cytosol)

34. 5-amino-6-(5-phosphoribosylamino)uracil reductase (APRAUR), EC 1.1.1.193
   5-Amino-6-(5'-phosphoribosylamino)uracil + H+ + Nicotinamide adenine dinucleotide phosphate - reduced -> 5-Amino-6-(5'-phosphoribitylamino)uracil + Nicotinamide adenine dinucleotide phosphate  (cytosol)
   Genes: WP_075619029.1

35. Pyrimidine phosphatase (PMDPHT), EC 3.1.3.-
   5-Amino-6-(5'-phosphoribitylamino)uracil + H2O -> 4-(1-D-Ribitylamino)-5-aminouracil + Phosphate  (cytosol)

36. Riboflavin synthase (RBFSa), EC 2.5.1.78
   4-(1-D-Ribitylamino)-5-aminouracil + 3,4-dihydroxy-2-butanone 4-phosphate -> 6,7-Dimethyl-8-(1-D-ribityl)lumazine + 2 H2O + Phosphate  (cytosol)
   Genes: WP_075619349.1 or (WP_075619347.1 and WP_075619349.1)

37. Riboflavin synthase (RBFSb), EC 2.5.1.9
   2 6,7-Dimethyl-8-(1-D-ribityl)lumazine -> 4-(1-D-Ribitylamino)-5-aminouracil + Riboflavin  (cytosol)
   Genes: WP_075619349.1 or (WP_075619347.1 and WP_075619349.1)

38. Riboflavin kinase (RBFK), EC 2.7.1.26
   ATP + Riboflavin -> ADP + FMN + H+  (cytosol)
   Genes: WP_075617566.1

39. FMN adenylyltransferase (FMNAT), EC 2.7.7.2
   ATP + FMN + H+ -> Flavin adenine dinucleotide oxidized + Diphosphate  (cytosol)
   Genes: WP_075617566.1

40. FMN reductase (FMNRx), EC 1.5.1.42
   FMN + H+ + Nicotinamide adenine dinucleotide - reduced -> Reduced FMN + Nicotinamide adenine dinucleotide  (cytosol)
   Genes: WP_075618657.1 or WP_075619121.1

41. FMN reductase (FMNRx2), EC 1.5.1.39
   FMN + H+ + Nicotinamide adenine dinucleotide phosphate - reduced -> Reduced FMN + Nicotinamide adenine dinucleotide phosphate  (cytosol)
   Genes: WP_075619121.1

42. Aspartate 1-decarboxylase (ASP1DC), EC 4.1.1.15
   L-Aspartate + H+ -> Beta-Alanine + CO2  (cytosol)
   Genes: WP_075617698.1

43. Pantothenate synthase (PANTS), EC 6.3.2.1
   Beta-Alanine + ATP + (R)-Pantoate -> AMP + H+ + (R)-Pantothenate + Diphosphate  (cytosol)
   Genes: WP_075617697.1

44. Pantothenate kinase (PNTK), EC 2.7.1.33
   ATP + (R)-Pantothenate -> D-4'-Phosphopantothenate + ADP + H+  (cytosol)
   Genes: WP_075617751.1 or WP_075620325.1

45. Biotin synthase (BTS3r), EC 2.8.1.6
   Dethiobiotin + 2 Sulfur <-> Biotin + Hydrogen sulfide  (cytosol)

46. 3,4-Dihydroxy-2-butanone-4-phosphate synthase (DB4PS), EC 4.1.99.12
   D-Ribulose 5-phosphate -> 3,4-dihydroxy-2-butanone 4-phosphate + Formate + H+  (cytosol)
   Genes: WP_075619030.1 or WP_075619348.1

47. FAD reductase (FADRx), EC 1.5.1.45
   Flavin adenine dinucleotide oxidized + H+ + Nicotinamide adenine dinucleotide - reduced -> Flavin adenine dinucleotide reduced + Nicotinamide adenine dinucleotide  (cytosol)
   Genes: WP_075618228.1

48. Glutathione oxidoreductase (GTHOr), EC 1.8.1.7
   Oxidized glutathione + H+ + Nicotinamide adenine dinucleotide phosphate - reduced <-> 2 Reduced glutathione + Nicotinamide adenine dinucleotide phosphate  (cytosol)
   Genes: WP_075619132.1

49. GTP cyclohydrolase I (GTPCI), EC 3.5.4.16
   GTP + H2O -> 2-Amino-4-hydroxy-6-(erythro-1,2,3-trihydroxypropyl)dihydropteridine triphosphate + Formate + H+  (cytosol)
   Genes: WP_075617670.1 or WP_075619277.1

50. Dihydroneopterin triphosphate pyrophosphatase (DNTPPA), EC 3.6.1.67
   2-Amino-4-hydroxy-6-(erythro-1,2,3-trihydroxypropyl)dihydropteridine triphosphate + H2O -> Dihydroneopterin monophosphate + H+ + Diphosphate  (cytosol)
   Genes: WP_075617653.1 or WP_075618017.1 or WP_075618503.1 or WP_075618872.1 or WP_075619292.1

51. Dihydroneopterin monophosphate dephosphorylase (DNMPPA), EC 3.6.1.-
   Dihydroneopterin monophosphate + H2O -> Dihydroneopterin + Phosphate  (cytosol)
   Genes: WP_075617653.1 or WP_075619292.1

52. GTP diphosphokinase (GTPDPK), EC 2.7.6.5
   ATP + GTP -> AMP + Guanosine 3'-diphosphate 5'-triphosphate + H+  (cytosol)
   Genes: WP_075617323.1 or WP_075618174.1

53. Guanosine 3'-diphosphate 5'-triphosphate 3'-diphosphatase (GDPTPDP), EC 3.1.7.2
   Guanosine 3'-diphosphate 5'-triphosphate + H2O -> GTP + Diphosphate  (cytosol)

54. Hydroxymethylpyrimidine kinase (ATP) (HMPK1), EC 2.7.1.49
   4-Amino-5-hydroxymethyl-2-methylpyrimidine + ATP -> 4-Amino-2-methyl-5-phosphomethylpyrimidine + ADP + H+  (cytosol)
   Genes: WP_075618433.1

55. Phosphomethylpyrimidine kinase (PMPK), EC 2.7.4.7
   4-Amino-2-methyl-5-phosphomethylpyrimidine + ATP -> 2-Methyl-4-amino-5-hydroxymethylpyrimidine diphosphate + ADP  (cytosol)
   Genes: WP_075618433.1

56. 2-Methyl-4-amino-5-hydroxymethylpyrimidine diphosphatase (2MAHMP)
   2-Methyl-4-amino-5-hydroxymethylpyrimidine diphosphate + H2O -> 4-Amino-2-methyl-5-phosphomethylpyrimidine + H+ + Phosphate  (cytosol)
   Genes: WP_075620139.1

57. Isochorismate synthase (ICHORS), EC 5.4.4.2
   Chorismate <-> Isochorismate  (cytosol)
   Genes: WP_075620149.1

58. 3-methyl-2-oxobutanoate hydroxymethyltransferase (MOHMT), EC 2.1.2.11
   3-Methyl-2-oxobutanoate + H2O + 5,10-Methylenetetrahydrofolate -> 2-Dehydropantoate + 5,6,7,8-Tetrahydrofolate  (cytosol)
   Genes: WP_075617696.1

59. 2-dehydropantoate 2-reductase (DPR), EC 1.1.1.169
   2-Dehydropantoate + H+ + Nicotinamide adenine dinucleotide phosphate - reduced -> Nicotinamide adenine dinucleotide phosphate + (R)-Pantoate  (cytosol)
   Genes: WP_075617465.1

60. NAD diphosphatase (NADDP), EC 3.6.1.9
   H2O + Nicotinamide adenine dinucleotide -> AMP + 2 H+ + NMN  (cytosol)
   Genes: WP_075619202.1 or WP_075620139.1

61. Nicotinamide-nucleotide adenylyltransferase (NMNAT), EC 2.7.7.18
   ATP + H+ + NMN -> Nicotinamide adenine dinucleotide + Diphosphate  (cytosol)
   Genes: WP_075618145.1

62. NAD kinase (NADK), EC 2.7.1.23
   ATP + Nicotinamide adenine dinucleotide -> ADP + H+ + Nicotinamide adenine dinucleotide phosphate  (cytosol)
   Genes: WP_075617324.1

63. NAD synthase (nh3) (NADS1), EC 6.3.1.5
   ATP + Deamino-NAD+ + Ammonium -> AMP + H+ + Nicotinamide adenine dinucleotide + Diphosphate  (cytosol)
   Genes: WP_075620420.1

64. Nicotinamidase (NNAM), EC 3.5.1.19
   H2O + Nicotinamide -> Nicotinate + Ammonium  (cytosol)
   Genes: WP_075618600.1

65. Phosphopantothenoylcysteine decarboxylase (PPCDC), EC 4.1.1.36
   N-((R)-4-Phosphopantothenoyl)-L-cysteine + H+ -> CO2 + Pantetheine 4'-phosphate  (cytosol)
   Genes: WP_075617507.1

66. Pantetheine-phosphate adenylyltransferase (PTPATi), EC 2.7.7.3
   ATP + H+ + Pantetheine 4'-phosphate -> Dephospho-CoA + Diphosphate  (cytosol)
   Genes: WP_075617453.1

67. Dephospho-CoA kinase (DPCOAK), EC 2.7.1.24
   ATP + Dephospho-CoA -> ADP + Coenzyme A + H+  (cytosol)
   Genes: WP_075620038.1

68. O-succinylbenzoate-CoA synthase (SUCBZS), EC 4.2.1.113
   2-Succinyl-6-hydroxy-2,4-cyclohexadiene-1-carboxylate -> H2O + O-Succinylbenzoate  (cytosol)
   Genes: WP_075620144.1

69. O-succinylbenzoate-CoA ligase (SUCBZL), EC 6.2.1.26
   ATP + Coenzyme A + O-Succinylbenzoate -> AMP + Diphosphate + O-Succinylbenzoyl-CoA  (cytosol)
   Genes: WP_075620145.1

70. Naphthoate synthase (NPHS), EC 4.1.3.36
   O-Succinylbenzoyl-CoA -> Coenzyme A + 1,4-Dihydroxy-2-naphthoate  (cytosol)
   Genes: WP_075620146.1

71. 5'-deoxyadenosine nuclosidase (5DOAN)
   5'-Deoxyadenosine + H2O -> 5'-deoxyribose + Adenine  (cytosol)

72. Biotin synthase (BTS5)
   [2Fe-2S] iron-sulfur cluster + S-Adenosyl-L-methionine + Dethiobiotin -> [2Fe-1S] desulfurated iron-sulfur cluster + Biotin + 5'-Deoxyadenosine + H+ + L-Methionine  (cytosol)

73. ISC [2Fe-2S] regeneration (I2FE2SR)
   [2Fe-1S] desulfurated iron-sulfur cluster + IscS with bound sulfur + IscU scaffold protein -> 4 H+ + IscS sulfur acceptor protein + IscU with bound [2Fe-2S] cluster  (cytosol)
   Genes: (WP_075618166.1 and WP_075619751.1) or (WP_075618166.1 and WP_075619764.1)

74. ISC Cysteine desulfuration (ICYSDS)
   L-Cysteine + IscS sulfur acceptor protein -> L-Alanine + IscS with bound sulfur  (cytosol)
   Genes: WP_075618166.1

75. ISC [2Fe-2S] Transfer (I2FE2ST)
   4 H+ + IscU with bound [2Fe-2S] cluster -> [2Fe-2S] iron-sulfur cluster + IscU scaffold protein  (cytosol)
   Genes: WP_075618166.1 and WP_075619751.1

76. Hypothetical enyme (HYPOE), EC 3.1.3.74
   H2O + Pyridoxamine 5'-phosphate -> Phosphate + Pyridoxamine  (cytosol)
   Genes: WP_075619755.1

77. Pyridoxamine kinase (PYDAMK), EC 2.7.1.35
   ATP + Pyridoxamine -> ADP + H+ + Pyridoxamine 5'-phosphate  (cytosol)

78. Pyridoxine 5-phosphate phosphatase (PDXPP), EC 3.1.3.74
   H2O + Pyridoxine 5'-phosphate -> Phosphate + Pyridoxine  (cytosol)
   Genes: WP_075617295.1 or WP_075619755.1

79. Pyridoxine kinase (PYDXNK), EC 2.7.1.35
   ATP + Pyridoxine -> ADP + H+ + Pyridoxine 5'-phosphate  (cytosol)

80. Pyridoxal kinase (PYDXK), EC 2.7.1.35
   ATP + Pyridoxal -> ADP + H+ + Pyridoxal 5'-phosphate  (cytosol)

81. Pyridoxal 5-phosphate phosphatase (PYDXPP), EC 3.1.3.74
   H2O + Pyridoxal 5'-phosphate -> Phosphate + Pyridoxal  (cytosol)
   Genes: WP_075617295.1 or WP_075617411.1 or WP_075619755.1